Lipoprotein biosynthesis (diacylglyceryl transfer) in Clostridium acidisoli DSM 12555

Class: Protein modification. Proteins placed by automatic annotation (unreviewed entries).

Member: phosphatidylglycerol--prolipoprotein diacylglyceryl transferase (EC 2.5.1.145). Genes: lgt (SAMN02745134_03134, A0A1W1XUZ4)
  L-cysteinyl-[prolipoprotein] + a 1,2-diacyl-sn-glycero-3-phospho-(1'-sn-glycerol) = an S-1,2-diacyl-sn-glyceryl-L-cysteinyl-[prolipoprotein] + sn-glycerol 1-phosphate + H(+) [RHEA:56712]
